Organism: Corallococcus carmarthensis. Proteins placed by automatic annotation (unreviewed entries).

Sub-pathway: D-alanine from L-alanine
Step 1 of 1: alanine racemase (EC 5.1.1.1). Genes: alr (D7X32_14720, A0A3A8KL97)
  L-alanine = D-alanine [RHEA:20249]

Pathway: D-alanine biosynthesis (amino-acid biosynthesis) in Corallococcus carmarthensis.
